One subsystem of 698960.3 (emmamglass/bacterialvaginosis_interactions), a genome-scale metabolic model of Gardnerella greenwoodii 00703Dmash: 3 reactions and 3 genes.
The model file names no subsystems; reactions are grouped by the subsystem or pathway that their identifiers have in BiGG, VMH, KEGG or MetaCyc, so a group may be only a fragment of its pathway.
Identifiers like gva:HMPREF0424_0819 are KEGG genes, often of other species, which seem to stand in for this genome's matching genes.

1. Valine--Pyruvate Aminotransferase, EC 2.6.1.66
   L-Valine + Pyruvate ⇌ 3-Methyl-2-oxobutanoate + L-Alanine  (cytosol)
   Genes: gva:HMPREF0424_0819 or gva:HMPREF0424_1311

2. Acetolactate Synthase, EC 2.2.1.6
   Pyruvate + H+ + 2-Oxobutyrate ⇌ CO2 + 2-Aceto-2-hydroxybutanoate  (cytosol)
   Genes: gva:HMPREF0424_1043

3. (S)-2-acetolactate pyruvate-lyase (carboxylating), EC 2.2.1.6, 4.1.3.18
   2 Pyruvate + H+ → CO2 + (2S)-2-hydroxy-2-methyl-3-oxobutanoate  (cytosol)
   Genes: gva:HMPREF0424_1043

Genes: gva:HMPREF0424_0819, gva:HMPREF0424_1311, gva:HMPREF0424_1043

Subsystem: Valine, leucine and isoleucine biosynthesis